Organism: Hansschlegelia zhihuaiae. Proteins placed by automatic annotation (unreviewed entries).

Sub-pathway: 2-hydroxy-3-oxosuccinate from L-tartrate
Step 1 of 1: tartrate decarboxylase (EC 4.1.1.73); tartrate dehydrogenase (EC 1.1.1.93); D-malate dehydrogenase (decarboxylating) (EC 1.1.1.83). Genes: EK403_12550 (A0A4Q0MHT4)
  (2R,3R)-tartrate + H(+) = (R)-glycerate + CO2 [RHEA:13317]
  (2R,3R)-tartrate + NAD(+) = 2-hydroxy-3-oxosuccinate + NADH + H(+) [RHEA:15209]
  (R)-malate + NAD(+) = pyruvate + CO2 + NADH [RHEA:18365]
  (2R,3S)-tartrate + NAD(+) = 2-hydroxy-3-oxosuccinate + NADH + H(+) [RHEA:16457]
  tartrate + NAD(+) = 2-hydroxy-3-oxosuccinate + NADH + H(+) [RHEA:18853]
Step 1 of 1: tartrate decarboxylase (EC 4.1.1.73); D-malate dehydrogenase (decarboxylating) (EC 1.1.1.83); tartrate dehydrogenase (EC 1.1.1.93). Genes: EK403_12540 (A0A4Q0MHP9)
  (2R,3R)-tartrate + H(+) = (R)-glycerate + CO2 [RHEA:13317]
  (R)-malate + NAD(+) = pyruvate + CO2 + NADH [RHEA:18365]
  (2R,3R)-tartrate + NAD(+) = 2-hydroxy-3-oxosuccinate + NADH + H(+) [RHEA:15209]
  (2R,3S)-tartrate + NAD(+) = 2-hydroxy-3-oxosuccinate + NADH + H(+) [RHEA:16457]
  tartrate + NAD(+) = 2-hydroxy-3-oxosuccinate + NADH + H(+) [RHEA:18853]

Pathway: tartrate degradation (carbohydrate acid metabolism) in Hansschlegelia zhihuaiae.
